Organism: Prolixibacter bellariivorans. Proteins placed by automatic annotation (unreviewed entries).

Sub-pathway: AMP from ADP
Step 1 of 1: adenylate kinase (EC 2.7.4.3). Genes: adk (PbJCM13498_21130, A0A5M4AZC6)
  AMP + ATP = 2 ADP [RHEA:12973]

Sub-pathway: AMP from adenine
Step 1 of 1: adenine phosphoribosyltransferase (EC 2.4.2.7). Genes: apt (PbJCM13498_16180, A0A5M4AXW8)
  AMP + diphosphate = 5-phospho-alpha-D-ribose 1-diphosphate + adenine [RHEA:16609]

Pathway: AMP biosynthesis via salvage pathway (purine metabolism) in Prolixibacter bellariivorans.
